# Cyanoamino acid metabolism - Campylobacter corcagiensis
KEGG pathway ccor00460
Organism: Campylobacter corcagiensis (Prokaryotes > Bacteria > Campylobacterota > Campylobacter)
The steps and any description are KEGG's general ones. This genome's genes are matched to them by orthology.
Class: Metabolism > Metabolism of other amino acids

[Reactions]
alpha-Aminopropiononitrile => Alanine. alpha-Aminopropiononitrile + 2 H2O <=> Alanine + Ammonia (R03542, EC 3.5.5.1). Catalysed by nitrilase: CCORG_0463.
gamma-Amino-gamma-cyanobutanoate => Glutamate. gamma-Amino-gamma-cyanobutanoate + 2 H2O <=> Glutamate + Ammonia (R01887, EC 3.5.5.1). Catalysed by nitrilase: CCORG_0463.
L-Asparagine => L-Aspartate. L-Asparagine + H2O <=> L-Aspartate + Ammonia (R00485, EC 3.5.1.1). Catalysed by L-asparaginase: ansB2 (CCORG_1704), ansB1 (CCORG_0024).
Glycine <=> L-Serine. 5,10-Methylenetetrahydrofolate + Glycine + H2O <=> Tetrahydrofolate + L-Serine (R00945, EC 2.1.2.1). Catalysed by glycine hydroxymethyltransferase: glyA (CCORG_0264).
